Glycerolipid metabolism - Pseudodesulfovibrio thermohalotolerans
KEGG pathway pthe00561
Organism: Pseudodesulfovibrio thermohalotolerans (Prokaryotes > Bacteria > Thermodesulfobacteriota > Pseudodesulfovibrio)
Genes are placed on KEGG's reference pathway by orthology. The organism may not use every step.
Only part of this genome's gene assignments is listed here.
Class: Metabolism > Lipid metabolism

[Reactions]
* 1-Acyl-sn-glycerol 3-phosphate => Phosphatidate. Phosphatidate + CoA <=> 1-Acyl-sn-glycerol 3-phosphate + Acyl-CoA (R02241, EC 2.3.1.51). Catalysed by 1-acyl-sn-glycerol-3-phosphate acyltransferase: LF599_06220, LF599_06730.
* Acyl phosphate + sn-Glycerol 3-phosphate => 1-Acyl-sn-glycerol 3-phosphate. Acyl phosphate + sn-Glycerol 3-phosphate <=> 1-Acyl-sn-glycerol 3-phosphate + Orthophosphate (R12241, EC 2.3.1.275). Catalysed by acyl phosphate:glycerol-3-phosphate acyltransferase: plsY (LF599_12505).
* Glycerol <=> D-Glyceraldehyde. Glycerol + NADP+ <=> D-Glyceraldehyde + NADPH + H+ (R01041, EC 1.1.1.2). Catalysed by alcohol dehydrogenase (NADP+): LF599_01175.
* Acyl-[acyl-carrier protein] => Acyl phosphate. Acyl-[acyl-carrier protein] + Orthophosphate <=> Acyl phosphate + Acyl-carrier protein (R12240, EC 2.3.1.274). Catalysed by phosphate acyltransferase: plsX (LF599_15230).
